# Vitamin B6 metabolism - Corynebacterium humireducens
KEGG pathway chm00750
Organism: Corynebacterium humireducens (Prokaryotes > Bacteria > Actinomycetota > Corynebacterium)
Projected from a reference pathway through KEGG orthologs, so not all of it need apply to this organism.
Class: Metabolism > Metabolism of cofactors and vitamins

Reactions
- 2-Oxo-3-hydroxy-4-phosphobutanoate <=> O-Phospho-4-hydroxy-L-threonine. O-Phospho-4-hydroxy-L-threonine + 2-Oxoglutarate <=> 2-Oxo-3-hydroxy-4-phosphobutanoate + L-Glutamate (R05085, EC 2.6.1.52). Catalysed by phosphoserine aminotransferase: B842_03170.
- Pyridoxine phosphate => Pyridoxal phosphate. Pyridoxine phosphate + Oxygen <=> Hydrogen peroxide + Pyridoxal phosphate (R00278, EC 1.4.3.5). Catalysed by pyridoxamine 5'-phosphate oxidase: B842_07010.
- D-Ribose 5-phosphate + D-Glyceraldehyde 3-phosphate + L-Glutamine => Pyridoxal phosphate. D-Ribose 5-phosphate + D-Glyceraldehyde 3-phosphate + L-Glutamine <=> Pyridoxal phosphate + L-Glutamate + 3 H2O + Orthophosphate (R10089, EC 4.3.3.6). Catalysed by pyridoxal 5'-phosphate synthase pdxS subunit: B842_07435.
- O-Phospho-4-hydroxy-L-threonine => 4-Hydroxy-L-threonine. O-Phospho-4-hydroxy-L-threonine + H2O <=> 4-Hydroxy-L-threonine + Orthophosphate (R05086, EC 4.2.3.1). Catalysed by threonine synthase: B842_09055.
- Pyridoxal => Pyridoxal phosphate. ATP + Pyridoxal <=> ADP + Pyridoxal phosphate (R00174, EC 2.7.1.35). Catalysed by pyridoxine kinase: B842_09445.
- Pyridoxine <=> Pyridoxal. Pyridoxine + Oxygen <=> Pyridoxal + Hydrogen peroxide (R01711, EC 1.4.3.5). Catalysed by pyridoxamine 5'-phosphate oxidase: B842_07010.
- Pyridoxine => Pyridoxine phosphate. ATP + Pyridoxine <=> ADP + Pyridoxine phosphate (R01909, EC 2.7.1.35). Catalysed by pyridoxine kinase: B842_09445.
- Pyridoxamine phosphate => Pyridoxal phosphate. Pyridoxamine phosphate + H2O + Oxygen <=> Pyridoxal phosphate + Ammonia + Hydrogen peroxide (R00277, EC 1.4.3.5). Catalysed by pyridoxamine 5'-phosphate oxidase: B842_07010.
- Pyridoxamine <=> Pyridoxal. Pyridoxamine + H2O + Oxygen <=> Pyridoxal + Ammonia + Hydrogen peroxide (R01710, EC 1.4.3.5). Catalysed by pyridoxamine 5'-phosphate oxidase: B842_07010.
- Pyridoxamine => Pyridoxamine phosphate. ATP + Pyridoxamine <=> ADP + Pyridoxamine phosphate (R02493, EC 2.7.1.35). Catalysed by pyridoxine kinase: B842_09445.
